One subsystem of EMBL GEMs Janthinobacterium agaricidamnosum NBRC 102515 DSM 9628, a genome-scale metabolic model of Janthinobacterium agaricidamnosum NBRC 102515 DSM 9628: 9 reactions and 12 genes.
The model file names no subsystems; reactions are grouped by the subsystem or pathway that their identifiers have in BiGG, VMH, KEGG or MetaCyc, so a group may be only a fragment of its pathway.

1. D-serine dehydrogenase
   NADP+ + D-Serine ⇌ 2-Aminomalonate semialdehyde + H+ + NADPH  (cytosol)
   Genes: WP_038493253.1 or WP_038497850.1

2. L-serine dehydrogenase, EC 1.1.1.276
   NADP+ + L-Serine ⇌ 2-Aminomalonate semialdehyde + H+ + NADPH  (cytosol)
   Genes: WP_038493253.1 or WP_038494483.1 or WP_038497850.1

3. Glycerate kinase, EC 2.7.1.31
   ATP + (R)-Glycerate → D-Glycerate 2-phosphate + ADP + H+  (cytosol)
   Genes: WP_038494000.1

4. Phosphoglycerate dehydrogenase, EC 1.1.1.95
   3-Phospho-D-glycerate + NAD+ → 3-Phosphohydroxypyruvate + H+ + NADH  (cytosol)
   Genes: WP_038498201.1

5. Phosphoserine transaminase, EC 2.6.1.52
   3-Phosphohydroxypyruvate + L-Glutamate → 2-Oxoglutarate + O-Phospho-L-serine  (cytosol)
   Genes: WP_038495329.1

6. Phosphoserine phosphatase (L-serine), EC 3.1.3.3
   H2O + O-Phospho-L-serine → Phosphate + L-Serine  (cytosol)
   Genes: WP_038498435.1 or WP_038499330.1

7. Glycine hydroxymethyltransferase, reversible, EC 2.1.2.1
   L-Serine + 5,6,7,8-Tetrahydrofolate ⇌ Glycine + H2O + 5,10-Methylenetetrahydrofolate  (cytosol)
   Genes: WP_038494760.1

8. Glycine C-acetyltransferase, EC 2.3.1.37
   Acetyl-CoA + Glycine ⇌ L-2-Amino-3-oxobutanoate + CoA  (cytosol)
   Genes: WP_038492041.1

9. L-serine deaminase, EC 4.3.1.19
   L-Serine → Ammonium + Pyruvate  (cytosol)
   Genes: WP_038492046.1 or WP_038496866.1

Subsystem: Glycine and Serine Metabolism